tetrahydrofolate biosynthesis II

Organism: Zea mays B73
Source: MaizeGDB_E2P2_B73 E2P2 pathway table (computationally predicted pathway/genome database)

Identifier: PWY-3742
Pathway class: Folate Biosynthesis
Evidence in the reference record: computational

Summary (from the reference record of this pathway):
General information: Tetrahydrofolate (vitamin B9) and its derivatives, commonly termed folates, are vital cofactors for enzymes mediating one-carbon-transfer reactions [PMID 9190084] [PMID 10785666]. Folates are involved in a wide range of key metabolic functions including the biosynthesis of methionine, purines, thymidylate and panthotenate. In plants folates are also involved in photorespiration, amino acid metabolism and chloroplastic protein biosynthesis [PMID 11960743] [PMID 12644692]. The fluxes through C1 pathways mediated by folates are especially high for methylated compounds such as the secondary metabolites lignin, alkaloids and betaines and for primary metabolites such as choline, pectine and chlorophyll [PMID 11337394]. Although the biosynthetic steps in microbial folate biosynthesis essentially mirror the plant variant several differences are noteworthy. In contrast to the bacteria pathway (superpathway of tetrahydrofolate biosynthesis and salvage) which predominantly takes place in the cytosol, the plant variant of tetrahydrofolate biosynthesis is split between three subcellular compartments [PMID 11960743]. Several plant enzymes involved in the tetrahydrofolate biosynthesis differ from their microbial counterparts with regard to functionality, regulation and composition [PMID 9190084] [PMID 14745019] [PMID 15500462]. Plants prefer the polyglutamylated forms of folates (compare folate polyglutamylation, folate polyglutamylation II) since the turnover rate of those compounds is markedly increased [PMID 9190084] and meets the high demands for folates as observed in plants [PMID 11960743]. In addition the conjugated forms of folate facilitate the retention of the vitamin within the cell and its subcellular compartments [PMID 1916088]. Bacteria, fungi, and plants synthesize folates de novo, but humans are unable to synthesize folate and need a dietary supply. Lack of folate is the most serious vitamin deficiency decease for humans and results in reduced DNA synthesis and cell division rate. Folates are, to a varying degree, all unstable, due to the oxidative cleavage into pteridine and pPABA glutamate moieties which is additionally promoted by light. The high demand for folate in fundamental metabolic processes and their chemical susceptibility to oxygen and light may be part of the difficulties to prevent folate deficiency even in highly developed countries and has aroused intensive research to genetically engineer the folate biosynthetic pathway. Special information: Folates are tripartite molecules and are made up of pterin, p-aminobenzoate (pABA) and glutamate moieties. In plants the pterin moiety is formed from GTP in the cytosol, which couples to pABA (synthesized in plastids) in mitochondria followed by subsequent glutamylation and reduction steps which may take place in cytosol, mitochondria and plastids [PMID 11960743] [PMID 11752472]. The one-carbon units are either attached to the N-5 of the pterin moiety, to the N-10 of the pAPA moiety or are brigded in between those two (e.g. 5,10-methenyl or methylene-THF). Increased efforts in research to unravel the plant folate biosynthesis have recently resulted in the cloning of the missing plant enzymes - aminodeoxychorismate synthase (ADCS) [PMID 14745019], aminodeoxychorismate lyase (ADC lyase) [PMID 15500462] and dihydroneopterin aldolase (DHN aldolase) [PMID 15107504] [PMID 15165863]completing the enzymatic steps in folate biosynthesis. In the pABA branch a reaction unique to plants has been identified, which reversibly converts pABA to its glucose ester by a cytosolic glucosyltransferase. It has been shown that most of the pAPA in plants exists as glucose ester. Although the physiological function of this reaction remains to be elucidated the glucose ester was proposed to be involved in storage and transportation processes of pAPA [PMID 12668665]. The complete set of folate enzymes is only present in mitochondria. However, the recent discovery that folylpolyglutamate synthases are present in cytosol, mitochondria and plastids with each of them encoded by a different gene in Arabidopsis thaliana [PMID 11752472] points to the fact that at least parts of the pathway can be carried out independently in those compartments. Interestingly, the enzyme hydrolyzing the polyglutamylated folates (γ-glutamyl hydrolase) has been found to be an extracellular enzyme in plants [PMID 8912628]. Consequently, the transport and exact conversion of folates and their derivatives within the different cell compartments and their regulation pattern remains to be clarified before successfully attempting the endeavor to genetically engineer this pathway.

Reactions in order:
1. GTP + H2O => H+ + formate + 7,8-dihydroneopterin 3'-triphosphate (EC 3.5.4.16; GTP-CYCLOHYDRO-I-RXN)
   enzyme: GTP cyclohydrolase I, encoded by Zm00001eb067370, Zm00001eb432940
2. 7,8-dihydroneopterin 3'-triphosphate + H2O => H+ + 7,8-dihydroneopterin 3'-phosphate + diphosphate (EC 3.6.1.67; H2NEOPTERINP3PYROPHOSPHOHYDRO-RXN)
   no enzyme is linked to this step in the database
3. 7,8-dihydroneopterin 3'-phosphate + H2O => D-erythro-7,8-dihydroneopterin + phosphate (EC 3.6.1; DIHYDRONEOPTERIN-MONO-P-DEPHOS-RXN)
   no enzyme is linked to this step in the database
4. D-erythro-7,8-dihydroneopterin => glycolaldehyde + 6-(hydroxymethyl)-7,8-dihydropterin (EC 4.1.2.25; H2NEOPTERINALDOL-RXN)
   enzyme: dihydroneopterin aldolase, encoded by Zm00001eb027530, Zm00001eb039720, Zm00001eb039830
5. 6-(hydroxymethyl)-7,8-dihydropterin + ATP => H+ + (7,8-dihydropterin-6-yl)methyl diphosphate + AMP (EC 2.7.6.3; H2PTERIDINEPYROPHOSPHOKIN-RXN)
   enzyme: 2-amino-4-hydroxy-6-hydroxymethyldihydropteridine diphosphokinase, encoded by Zm00001eb319990
6. chorismate + L-glutamine => 4-amino-4-deoxychorismate + L-glutamate (EC 2.6.1.85; PABASYN-RXN)
   enzyme: aminodeoxychorismate synthase, encoded by Zm00001eb272970
7. 4-amino-4-deoxychorismate => H+ + 4-aminobenzoate + pyruvate (EC 4.1.3.38; ADCLY-RXN)
   enzyme: aminodeoxychorismate lyase, encoded by Zm00001eb118930, Zm00001eb194920, Zm00001eb237500
8. (7,8-dihydropterin-6-yl)methyl diphosphate + 4-aminobenzoate => 7,8-dihydropteroate + diphosphate (EC 2.5.1.15; H2PTEROATESYNTH-RXN)
   enzyme: dihydropteroate synthase, encoded by Zm00001eb319990
   follows step 5
9. L-glutamate + 7,8-dihydropteroate + ATP => H+ + 7,8-dihydrofolate monoglutamate + phosphate + ADP (EC 6.3.2.12; DIHYDROFOLATESYNTH-RXN)
   enzyme: dihydrofolate synthase, encoded by Zm00001eb137120, Zm00001eb410070
10. a 7,8-dihydrofolate + NADPH + H+ => a tetrahydrofolate + NADP+ (EC 1.5.1.3; DIHYDROFOLATEREDUCT-RXN)
   enzyme: dihydrofolate reductase, encoded by Zm00001eb027080, Zm00001eb081380, Zm00001eb111750, Zm00001eb112740, Zm00001eb169580, Zm00001eb179980, Zm00001eb331210
11. a tetrahydrofolate + L-glutamate + ATP => a tetrahydrofolate + ADP + phosphate (EC 6.3.2.17; FOLYLPOLYGLUTAMATESYNTH-RXN)
   enzyme: tetrahydrofolate synthase, encoded by Zm00001eb044170, Zm00001eb299330, Zm00001eb358850, Zm00001eb404110, Zm00001eb421680
12. 5,6,7,8-tetrahydrofolate + L-glutamate + ATP => 2 H+ + THF-L-glutamate + ADP + phosphate (EC 6.3.2.17; RXN-6102)
   enzyme: tetrahydrofolate synthase, encoded by Zm00001eb044170, Zm00001eb299330, Zm00001eb358850, Zm00001eb404110, Zm00001eb421680
   follows step 10
13. UDP-α-D-glucose + 4-aminobenzoate => p-aminobenzoate-β-D-glucopyranosyl ester + UDP (RXN-6142)
   no enzyme is linked to this step in the database
   follows step 7
14. a 5,10-methenyltetrahydrofolate + H2O <=> an N10-formyltetrahydrofolate + H+ (EC 3.5.4.9; METHENYLTHFCYCLOHYDRO-RXN)
   enzyme: methenyltetrahydrofolate cyclohydrolase, encoded by Zm00001eb098250, Zm00001eb208240, Zm00001eb354230
15. an N10-formyltetrahydrofolate + ADP + phosphate <=> a tetrahydrofolate + ATP + formate (EC 6.3.4.3; FORMATETHFLIG-RXN)
   enzyme: formate--tetrahydrofolate ligase, encoded by Zm00001eb314490

Genes (28): Zm00001eb067370, Zm00001eb432940, Zm00001eb027530, Zm00001eb039720, Zm00001eb039830, Zm00001eb319990, Zm00001eb272970, Zm00001eb118930, Zm00001eb194920, Zm00001eb237500, Zm00001eb137120, Zm00001eb410070, Zm00001eb027080, Zm00001eb081380, Zm00001eb111750, Zm00001eb112740, Zm00001eb169580, Zm00001eb179980, Zm00001eb331210, Zm00001eb044170, Zm00001eb299330, Zm00001eb358850, Zm00001eb404110, Zm00001eb421680, Zm00001eb098250, Zm00001eb208240, Zm00001eb354230, Zm00001eb314490
